Thiamine diphosphate biosynthesis in Kocuria tytonicola

Class: Cofactor biosynthesis. Proteins placed by automatic annotation (unreviewed entries).

Sub-pathway: 4-amino-2-methyl-5-diphosphomethylpyrimidine from 5-amino-1-(5-phospho-D-ribosyl)imidazole
Step 2 of 3: hydroxymethylpyrimidine kinase (EC 2.7.1.49); phosphooxymethylpyrimidine kinase (EC 2.7.4.7). Genes: EAE32_06840 (A0A3L9L9G1)
  4-amino-5-hydroxymethyl-2-methylpyrimidine + ATP = 4-amino-2-methyl-5-(phosphooxymethyl)pyrimidine + ADP + H(+) [RHEA:23096]
  4-amino-2-methyl-5-(phosphooxymethyl)pyrimidine + ATP = 4-amino-2-methyl-5-(diphosphooxymethyl)pyrimidine + ADP [RHEA:19893]

Sub-pathway: thiamine phosphate from 4-amino-2-methyl-5-diphosphomethylpyrimidine and 4-methyl-5-(2-phosphoethyl)-thiazole
Step 1 of 1: thiamine phosphate synthase (EC 2.5.1.3). Genes: thiE (EAE32_03450, A0A3L9L5L3)
  2-[(2R,5Z)-2-carboxy-4-methylthiazol-5(2H)-ylidene]ethyl phosphate + 4-amino-2-methyl-5-(diphosphooxymethyl)pyrimidine + 2 H(+) = thiamine phosphate + CO2 + diphosphate [RHEA:47844]
  4-methyl-5-(2-phosphooxyethyl)-thiazole + 4-amino-2-methyl-5-(diphosphooxymethyl)pyrimidine + H(+) = thiamine phosphate + diphosphate [RHEA:22328]
  2-(2-carboxy-4-methylthiazol-5-yl)ethyl phosphate + 4-amino-2-methyl-5-(diphosphooxymethyl)pyrimidine + 2 H(+) = thiamine phosphate + CO2 + diphosphate [RHEA:47848]

Sub-pathway: thiamine diphosphate from thiamine phosphate
Step 1 of 1: thiamine-phosphate kinase (EC 2.7.4.16). Genes: thiL (EAE32_06115, A0A3L9L6U8)
  thiamine phosphate + ATP = thiamine diphosphate + ADP [RHEA:15913]

Not placed at a step:
Member: pyridoxal kinase (EC 2.7.1.35). Genes: EAE32_02680 (A0A3L9LAN3)
  pyridoxal + ATP = pyridoxal 5'-phosphate + ADP + H(+) [RHEA:10224]
Member: glycine oxidase (EC 1.4.3.19). Genes: thiO (EAE32_03445, A0A3L9L6G0)
  glycine + O2 + H2O = glyoxylate + H2O2 + NH4(+) [RHEA:11532]
Member: phosphomethylpyrimidine synthase (EC 4.1.99.17). Genes: thiC (EAE32_04775, A0A3L9L6R3)
  5-amino-1-(5-phospho-beta-D-ribosyl)imidazole + S-adenosyl-L-methionine = 4-amino-2-methyl-5-(phosphooxymethyl)pyrimidine + CO + 5'-deoxyadenosine + formate + L-methionine + 3 H(+) [RHEA:24840]
Member: thiazole synthase (EC 2.8.1.10). Genes: thiG (EAE32_03435, A0A3L9L9B3)
  [ThiS sulfur-carrier protein]-C-terminal-Gly-aminoethanethioate + 2-iminoacetate + 1-deoxy-D-xylulose 5-phosphate = [ThiS sulfur-carrier protein]-C-terminal Gly-Gly + 2-[(2R,5Z)-2-carboxy-4-methylthiazol-5(2H)-ylidene]ethyl phosphate + 2 H2O + H(+) [RHEA:26297]
